7,8-dihydroneopterin triphosphate biosynthesis in Paenimyroides tangerinum

Class: Cofactor biosynthesis. Proteins placed by automatic annotation (unreviewed entries).

Sub-pathway: 7,8-dihydroneopterin triphosphate from GTP
Step 1 of 1: GTP cyclohydrolase I (EC 3.5.4.16). Genes: folE (EG240_14355, A0A3P3VYY5), folE (EG240_11550, A0A3P3W9V6)
  GTP + H2O = 7,8-dihydroneopterin 3'-triphosphate + formate + H(+) [RHEA:17473]
